Riboflavin biosynthesis in Glutamicibacter mishrai

Class: Cofactor biosynthesis. Proteins placed by automatic annotation (unreviewed entries).

Sub-pathway: 2-hydroxy-3-oxobutyl phosphate from D-ribulose 5-phosphate
Step 1 of 1: 3,4-dihydroxy-2-butanone-4-phosphate synthase (EC 4.1.99.12); GTP cyclohydrolase II (EC 3.5.4.25). Genes: ribB (D3791_01205, A0A6H0SFD2)
  D-ribulose 5-phosphate = (2S)-2-hydroxy-3-oxobutyl phosphate + formate + H(+) [RHEA:18457]
  GTP + 4 H2O = 2,5-diamino-6-hydroxy-4-(5-phosphoribosylamino)-pyrimidine + formate + 2 phosphate + 3 H(+) [RHEA:23704]

Sub-pathway: 5-amino-6-(D-ribitylamino)uracil from GTP
Step 2 of 4: diaminohydroxyphosphoribosylaminopyrimidine deaminase (EC 3.5.4.26); 5-amino-6-(5-phosphoribosylamino)uracil reductase (EC 1.1.1.193). Genes: ribD (D3791_01215, A0A6H0SDY9)
  2,5-diamino-6-hydroxy-4-(5-phosphoribosylamino)-pyrimidine + H2O + H(+) = 5-amino-6-(5-phospho-D-ribosylamino)uracil + NH4(+) [RHEA:21868]
  5-amino-6-(5-phospho-D-ribitylamino)uracil + NADP(+) = 5-amino-6-(5-phospho-D-ribosylamino)uracil + NADPH + H(+) [RHEA:17845]

Sub-pathway: riboflavin from 2-hydroxy-3-oxobutyl phosphate and 5-amino-6-(D-ribitylamino)uracil
Step 1 of 2: 6,7-dimethyl-8-ribityllumazine synthase (EC 2.5.1.78). Genes: ribH (D3791_01200, A0A6H0SHF0), ribH (D3791_12765, A0A6H0SKB0)
  (2S)-2-hydroxy-3-oxobutyl phosphate + 5-amino-6-(D-ribitylamino)uracil = 6,7-dimethyl-8-(1-D-ribityl)lumazine + phosphate + 2 H2O + H(+) [RHEA:26152]
